Organism: Mogibacterium pumilum. Proteins placed by automatic annotation (unreviewed entries).

Sub-pathway: L-threonine from L-aspartate
Step 1 of 5: aspartate kinase (EC 2.7.2.4). Genes: AXF17_03785 (A0A223ARQ9)
  L-aspartate + ATP = 4-phospho-L-aspartate + ADP [RHEA:23776]
Step 2 of 5: aspartate-semialdehyde dehydrogenase (EC 1.2.1.11). Genes: asd (AXF17_03780, A0A223ART2)
  L-aspartate 4-semialdehyde + phosphate + NADP(+) = 4-phospho-L-aspartate + NADPH + H(+) [RHEA:24284]
Step 3 of 5: homoserine dehydrogenase (EC 1.1.1.3). Genes: AXF17_03790 (A0A223ARW6)
  L-homoserine + NADP(+) = L-aspartate 4-semialdehyde + NADPH + H(+) [RHEA:15761]

Not placed at a step:
Member: homoserine O-acetyltransferase (EC 2.3.1.31). Genes: metAA (AXF17_04465, A0A223AS75)
  L-homoserine + acetyl-CoA = O-acetyl-L-homoserine + CoA [RHEA:13701]

Pathway: L-threonine biosynthesis (amino-acid biosynthesis) in Mogibacterium pumilum.
